Spermidine biosynthesis in Streptomyces griseorubiginosus

Class: Amine and polyamine biosynthesis. Proteins placed by automatic annotation (unreviewed entries).

Sub-pathway: spermidine from putrescine
Step 1 of 1: spermidine synthase (EC 2.5.1.16). Genes: speE (AQJ54_30840, A0A101RVZ4)
  S-adenosyl 3-(methylsulfanyl)propylamine + putrescine = S-methyl-5'-thioadenosine + spermidine + H(+) [RHEA:12721]
